Valine, leucine, and isoleucine metabolism in Desemzia incerta DSM 20581
Subsystem of EMBL GEMs Desemzia incerta DSM 20581, a genome-scale metabolic model of Desemzia incerta DSM 20581. It holds 3 reactions and 2 genes.
The model file names no subsystems; reactions are grouped by the subsystem or pathway that their identifiers have in BiGG, VMH, KEGG or MetaCyc, so a group may be only a fragment of its pathway.

- 2-Oxoglutarate + L-Isoleucine ⇌ (S)-3-Methyl-2-oxopentanoate + L-Glutamate in the cytosol. Isoleucine transaminase (EC 2.6.1.42), encoded by WP_092479020.1 or WP_092480899.1.
- 2-Oxoglutarate + L-Leucine ⇌ 4-Methyl-2-oxopentanoate + L-Glutamate in the cytosol. Leucine transaminase (EC 2.6.1.67), encoded by WP_092479020.1 or WP_092480899.1.
- 2-Oxoglutarate + L-Valine ⇌ 3-Methyl-2-oxobutanoate + L-Glutamate in the cytosol. Valine transaminase (EC 2.6.1.6), encoded by WP_092479020.1 or WP_092480899.1.

Genes: WP_092479020.1, WP_092480899.1